# Chromatin organisation > nucleosome remodeling > SWR1 chromatin remodeling complex > SWR1/NuA4-complexes shared module > recruitment factor component SWC4

Organism: Setaria italica
Source: MapMan bin assignment (PLAZA 5.0)

Genes assigned to this bin (2):
- Seita.3G163600
- Seita.9G536000

Identifier: 12.4.4.7.3
Parent bin: Chromatin organisation > nucleosome remodeling > SWR1 chromatin remodeling complex > SWR1/NuA4-complexes shared module
